Target: FGFBP3
Organism: Homo sapiens
Evidence: text mining, prediction, high-throughput screens or automatic expansion of pathway diagrams; not curated as such by hand
Identifier: Q8TAT2
Protein name: Fibroblast growth factor-binding protein 3

Text-mined or predicted regulation:
1. Transcription factors without a cited paper, each regulates transcription of FGFBP3: CEBPA, CTCF, E2F4, ETS1, FOS, FOXA1, HNF4A, MITF, STAT1 [PAZAR, DoRothEA confidence D]; E2F1 [JASPAR, PAZAR, DoRothEA confidence C]

Intercellular roles and location: ecm, ligand, ligand regulator, secreted